A KEGG organism pathway
Organism: Oryctolagus cuniculus (rabbit) (Eukaryotes > Animals > Mammals > Lagomorpha)
Derived from the reference map by orthology, which does not show that the pathway is active here.

[Interactions and regulation (reference wiring, genes placed by orthology)]
- PAN2 binds PAN3.
- PABPC1L group (PABPC1L, PABPC4, PABPC4L, PABPC1, PABPC5, PABPC1L2B) binds TOB2 group (TOB2, BTG3, TOB1, BTG2, BTG1, BTG4).
- PABPC1L group activates PAN3 by binding.
- PABPC1L group activates CNOT7/CNOT8/100351543 [CNOT7_8].

[Genes]
- 100338456: m7GpppX diphosphatase [K12584; EC 3.6.1.59]
- DCPS (108175353): decapping enzyme, scavenger [K12584; EC 3.6.1.59]
- EXOSC1 (100356135): exosome component 1 [K07573]
- EXOSC2 (100346424): exosome component 2 [K03679]
- EXOSC3 (100341140): exosome component 3 [K03681]
- EXOSC8 (100341983): exosome component 8 [K12586]
- EXOSC6 (108176744): exosome component 6 [K12587]
- EXOSC7 (100351072): exosome component 7 [K12589]
- EXOSC4 (100342181): exosome component 4 [K11600]
- EXOSC5 (100357530): exosome component 5 [K12590]
- EXOSC9 (100355640): exosome component 9 [K03678]
- DIS3 (100348230): DIS3 homolog, exosome endoribonuclease and 3'-5' exoribonuclease [K12585; EC 3.1.13.-]
- EXOSC10 (100355915): exosome component 10 [K12591; EC 3.1.13.-]
- C1D (100338047): C1D nuclear receptor corepressor [K12592]
- 100346767: nuclear nucleic acid-binding protein C1D [K12592]
- MPHOSPH6 (100340651): M-phase phosphoprotein 6 [K12593]
- DIS3L (100348591): DIS3 like exosome 3'-5' exoribonuclease [K18681; EC 3.1.13.-]
- TENT4B (100357616): poly(A) RNA polymerase D5, non-canonical [K03514; EC 2.7.7.19]
- TENT4A (100350123): poly(A) RNA polymerase D7, non-canonical [K03514; EC 2.7.7.19]
- ZCCHC7 (100348040): zinc finger CCHC-type containing 7 [K12597]
- MTREX (100347578): Ski2 like RNA helicase 2 [K12598; EC 5.6.2.6]
- SKIV2L (100356195): Ski2 like RNA helicase [K12599; EC 5.6.2.6]
- SKIC3 (100343902): tetratricopeptide repeat domain 37 [K12600]
- SKIC8 (100341647): WD repeat domain 61 [K12602]
- CNOT6 (100343097): CCR4-NOT transcription complex subunit 6 [K12603; EC 3.1.13.4]
- CNOT6L (100350183): CCR4-NOT transcription complex subunit 6 like [K12603; EC 3.1.13.4]
- CNOT1 (100348223): CCR4-NOT transcription complex subunit 1 [K12604]
- CNOT2 (100342367): CCR4-NOT transcription complex subunit 2 [K12605]
- CNOT3 (100328776): CCR4-NOT transcription complex subunit 3 [K12580]
- CNOT4 (100343803): CCR4-NOT transcription complex subunit 4 [K10643; EC 2.3.2.27]
- 100351543: CCR4-NOT transcription complex subunit 7 [K12581]
- CNOT7 (100347556): CCR4-NOT transcription complex subunit 7 [K12581]
- CNOT8 (100350728): CCR4-NOT transcription complex subunit 8 [K12581]
- CNOT9 (100351154): CCR4-NOT transcription complex subunit 9 [K12606]
- CNOT10 (100347070): CCR4-NOT transcription complex subunit 10 [K12607]
- DHX36 (100355806): DEAH-box helicase 36 [K14442; EC 5.6.2.6]
- PARN (100351489): poly(A)-specific ribonuclease [K01148; EC 3.1.13.4]
- PNLDC1 (100357330): PARN like, ribonuclease domain containing 1 [K01148; EC 3.1.13.4]
- TOB2 (100353216): transducer of ERBB2, 2 [K14443]
- BTG3 (100349594): BTG anti-proliferation factor 3 [K14443]
- TOB1 (100339845): transducer of ERBB2, 1 [K14443]
- BTG2 (100354553): BTG anti-proliferation factor 2 [K14443]
- BTG1 (100344815): BTG anti-proliferation factor 1 [K14443]
- BTG4 (100350876): BTG anti-proliferation factor 4 [K14443]
- PABPC1L (100351201): poly(A) binding protein cytoplasmic 1 like [K13126]
- PABPC4 (100340846): poly(A) binding protein cytoplasmic 4 [K13126]
- PABPC4L (100353191): poly(A) binding protein cytoplasmic 4 like [K13126]
- PABPC1 (100342434): poly(A) binding protein cytoplasmic 1 [K13126]
- PABPC5 (100350595): poly(A) binding protein cytoplasmic 5 [K13126]
- PABPC1L2B (100356494): poly(A) binding protein cytoplasmic 1 like 2B [K13126]
- PAN2 (100351819): PAN2 poly(A) specific ribonuclease subunit [K12571; EC 3.1.13.4]
- PAN3 (100343098): PAN3 poly(A) specific ribonuclease subunit [K12572]
- DCP1A (100349581): decapping mRNA 1A [K12610; EC 3.-.-.-]
- DCP1B (103349007): decapping mRNA 1B [K12611; EC 3.-.-.-]
- DCP2 (100354990): decapping mRNA 2 [K12613; EC 3.6.1.62]
- DDX6 (100356412): DEAD-box helicase 6 [K12614; EC 5.6.2.7]
- EDC3 (100345820): enhancer of mRNA decapping 3 [K12615]
- EDC4 (100352833): enhancer of mRNA decapping 4 [K12616]
- PATL1 (100355434): PAT1 homolog 1, processing body mRNA decay factor [K12617]
- XRN1 (100351589): 5'-3' exoribonuclease 1 [K12618; EC 3.1.13.-]
- XRN2 (100353161): 5'-3' exoribonuclease 2 [K12619; EC 3.1.13.-]
- NUDT16 (100338666): U8 snoRNA-decapping enzyme [K16855; EC 3.6.1.62, 3.6.1.64]
- 100338916: U8 snoRNA-decapping enzyme-like [K16855; EC 3.6.1.62, 3.6.1.64]
- LSM1 (100353471): LSM1 homolog, mRNA degradation associated [K12620]
- LSM2 (100353275): LSM2 homolog, U6 small nuclear RNA and mRNA degradation associated [K12621]
- LSM3 (100346711): LSM3 homolog, U6 small nuclear RNA and mRNA degradation associated [K12622]
- 100345430: U6 snRNA-associated Sm-like protein LSm3 [K12622]
- LSM4 (103347114): LSM4 homolog, U6 small nuclear RNA and mRNA degradation associated [K12623]
- LSM5 (100347824): LSM5 homolog, U6 small nuclear RNA and mRNA degradation associated [K12624]
- LSM6 (100340511): LSM6 homolog, U6 small nuclear RNA and mRNA degradation associated [K12625]
- LSM8 (100358159): LSM8 homolog, U6 small nuclear RNA associated [K12627]
- ENO1 (100352426): enolase 1 [K01689; EC 4.2.1.11]
- ENO3 (100008769): enolase 3 [K01689; EC 4.2.1.11]
- ENO2 (100348989): enolase 2 [K01689; EC 4.2.1.11]
- ENO4 (100350280): enolase family member 4 [K01689; EC 4.2.1.11]
- PNPT1 (100358071): polyribonucleotide nucleotidyltransferase 1 [K00962; EC 2.7.7.8]
- PFKM (100345647): phosphofructokinase, muscle [K00850; EC 2.7.1.11]
- PFKP (100009526): phosphofructokinase, platelet [K00850; EC 2.7.1.11]
- PFKL (103347367): ATP-dependent 6-phosphofructokinase, liver type [K00850; EC 2.7.1.11]
- 103351840: stress-70 protein [K04043]
- HSPA9 (100347135): heat shock protein family [K04043]
- HSPD1 (100349912): heat shock protein family [K04077; EC 5.6.1.7]
- (Hsp60): member 1 [K04077; EC 5.6.1.7]

Name of this pathway: RNA degradation - Oryctolagus cuniculus (rabbit)
KEGG pathway ocu03018
Class: Genetic Information Processing > Folding, sorting and degradation

The correct processing, quality control and turnover of cellular RNA molecules are critical to many aspects in the expression of genetic information. In eukaryotes, two major pathways of mRNA decay exist and both pathways are initiated by poly(A) shortening of the mRNA. In the 5' to 3' pathway, this is followed by decapping which then permits the 5' to 3' exonucleolytic degradation of transcripts. In the 3' to 5' pathway, the exosome, a large multisubunit complex, plays a key role. The exosome exists in archaeal cells, too. In bacteria, endoribonuclease E, a key enzyme involved in RNA decay and processing, organizes a protein complex called degradosome. RNase E or R interacts with the phosphate-dependent exoribonuclease polynucleotide phosphorylase, DEAD-box helicases, and additional factors in the RNA-degrading complex.
